Arginine and proline metabolism - Paenarthrobacter nicotinovorans
KEGG pathway pnv00330
Organism: Paenarthrobacter nicotinovorans (Prokaryotes > Bacteria > Actinomycetota > Paenarthrobacter)
Projected from a reference pathway through KEGG orthologs, so not all of it need apply to this organism.
Only part of this genome's gene assignments is listed here.
Class: Metabolism > Amino acid metabolism

[Reactions]
- N4-Acetylaminobutanal => 4-Acetamidobutanoate. N4-Acetylaminobutanal + NAD+ + H2O <=> 4-Acetamidobutanoate + NADH + H+ (R05050, EC 1.2.1.3). Catalysed by aldehyde dehydrogenase (NAD+): JMY29_09545.
- (S)-1-Pyrroline-5-carboxylate <=> L-Proline. L-Proline + NADP+ <=> (S)-1-Pyrroline-5-carboxylate + NADPH + H+ (R01251, EC 1.5.1.2). Catalysed by pyrroline-5-carboxylate reductase: proC (JMY29_15895).
- (S)-1-Pyrroline-5-carboxylate <=> L-Proline. L-Proline + NAD+ <=> (S)-1-Pyrroline-5-carboxylate + NADH + H+ (R01248, EC 1.5.1.2). Catalysed by pyrroline-5-carboxylate reductase: proC.
- 4-Guanidinobutanamide => 4-Guanidinobutanoate. 4-Guanidinobutanamide + H2O <=> 4-Guanidinobutanoate + Ammonia (R03180, EC 3.5.1.4). Catalysed by amidase: JMY29_00190, JMY29_03865.
- 4-Aminobutyraldehyde => 4-Aminobutanoate. 4-Aminobutyraldehyde + NADP+ + H2O <=> 4-Aminobutanoate + NADPH + H+ (R01986, EC 1.2.1.3). Catalysed by aldehyde dehydrogenase (NAD+): JMY29_09545.
- 4-Aminobutyraldehyde => 4-Aminobutanoate. 4-Aminobutyraldehyde + NAD+ + H2O <=> 4-Aminobutanoate + NADH + H+ (R02549, EC 1.2.1.3). Catalysed by aldehyde dehydrogenase (NAD+): JMY29_09545.
- Creatinine => N-Methylhydantoin. Creatinine + H2O <=> N-Methylhydantoin + Ammonia (R02922, EC 3.5.4.21). Catalysed by cytosine/creatinine deaminase: JMY29_05230.
- L-1-Pyrroline-3-hydroxy-5-carboxylate => Hydroxyproline. Hydroxyproline + NAD+ <=> L-1-Pyrroline-3-hydroxy-5-carboxylate + NADH + H+ (R03291, EC 1.5.1.2). Catalysed by pyrroline-5-carboxylate reductase: proC.
- L-1-Pyrroline-3-hydroxy-5-carboxylate => Hydroxyproline. Hydroxyproline + NADP+ <=> L-1-Pyrroline-3-hydroxy-5-carboxylate + NADPH + H+ (R03293, EC 1.5.1.2). Catalysed by pyrroline-5-carboxylate reductase: proC.
- L-erythro-4-Hydroxyglutamate => (4R)-4-Hydroxy-2-oxoglutarate. L-erythro-4-Hydroxyglutamate + 2-Oxoglutarate <=> (4R)-4-Hydroxy-2-oxoglutarate + L-Glutamate (R05052, EC 2.6.1.1). Catalysed by aspartate aminotransferase: JMY29_18900.

[Other genes on the map]
- speB (JMY29_04980): guanidinobutyrase / D-arginase [K25365; EC 3.5.3.7, 3.5.3.10]
- speB (JMY29_19230): guanidinobutyrase / D-arginase [K25365; EC 3.5.3.7, 3.5.3.10]
